Organism: Halobacillus dabanensis. Proteins placed by automatic annotation (unreviewed entries).

Sub-pathway: L-glutamate from L-proline
Step 1 of 2: proline dehydrogenase (EC 1.5.5.2). Genes: SAMN04487936_10293 (A0A1I3R571), SAMN04487936_10724 (A0A1I3WLT0), SAMN04487936_11110 (A0A1I3YHE4)
  L-proline + a quinone = (S)-1-pyrroline-5-carboxylate + a quinol + H(+) [RHEA:23784]
Step 2 of 2: L-glutamate gamma-semialdehyde dehydrogenase (EC 1.2.1.88). Genes: rocA (SAMN04487936_104116, A0A1I3U545), rocA (SAMN04487936_10723, A0A1I3WL39)
  L-glutamate 5-semialdehyde + NAD(+) + H2O = L-glutamate + NADH + 2 H(+) [RHEA:30235]

Pathway: L-proline degradation into L-glutamate (amino-acid degradation) in Halobacillus dabanensis.
